# Lysine biosynthesis - Streptomyces coelicolor
KEGG pathway sco00300
Organism: Streptomyces coelicolor (Prokaryotes > Bacteria > Actinomycetota > Streptomyces)
The steps and any description are KEGG's general ones. This genome's genes are matched to them by orthology.
Class: Metabolism > Amino acid metabolism

Lysine biosynthesis, succinyl-DAP pathway, aspartate => lysine (module M00016, complete in this genome):
(1) L-Aspartate => 4-Phospho-L-aspartate. ATP + L-Aspartate <=> ADP + 4-Phospho-L-aspartate (R00480, EC 2.7.2.4). Catalysed by aspartate kinase: SC66T3.26c (SCO3615).
(2) 4-Phospho-L-aspartate => L-Aspartate 4-semialdehyde. L-Aspartate 4-semialdehyde + Orthophosphate + NADP+ <=> 4-Phospho-L-aspartate + NADPH + H+ (R02291, EC 1.2.1.11). Catalysed by aspartate-semialdehyde dehydrogenase: SC8E4A.10 (SCO2640), SC66T3.25c (SCO3614).
(3) L-Aspartate 4-semialdehyde => (2S,4S)-4-Hydroxy-2,3,4,5-tetrahydrodipicolinate. L-Aspartate 4-semialdehyde + Pyruvate <=> (2S,4S)-4-Hydroxy-2,3,4,5-tetrahydrodipicolinate + H2O (R10147, EC 4.3.3.7). Catalysed by 4-hydroxy-tetrahydrodipicolinate synthase: SCI7.07c (SCO1889), SCI7.30 (SCO1912), dapA (SCO5744).
(4) (2S,4S)-4-Hydroxy-2,3,4,5-tetrahydrodipicolinate => 2,3,4,5-Tetrahydrodipicolinate. 2,3,4,5-Tetrahydrodipicolinate + NAD+ + H2O <=> (2S,4S)-4-Hydroxy-2,3,4,5-tetrahydrodipicolinate + NADH + H+ (R04198, EC 1.17.1.8). Catalysed by 4-hydroxy-tetrahydrodipicolinate reductase: dapB (SCO5739). Alternatively: 2,3,4,5-Tetrahydrodipicolinate + NADP+ + H2O <=> (2S,4S)-4-Hydroxy-2,3,4,5-tetrahydrodipicolinate + NADPH + H+ (R04199, EC 1.17.1.8). Catalysed by 4-hydroxy-tetrahydrodipicolinate reductase: dapB.
(5) 2,3,4,5-Tetrahydrodipicolinate => N-Succinyl-2-L-amino-6-oxoheptanedioate. Succinyl-CoA + 2,3,4,5-Tetrahydrodipicolinate + H2O <=> CoA + N-Succinyl-2-L-amino-6-oxoheptanedioate (R04365, EC 2.3.1.117). Catalysed by 2,3,4,5-tetrahydropyridine-2,6-dicarboxylate N-succinyltransferase: SCI7.34c (SCO1916).
(6) N-Succinyl-2-L-amino-6-oxoheptanedioate <=> N-Succinyl-LL-2,6-diaminoheptanedioate. N-Succinyl-LL-2,6-diaminoheptanedioate + 2-Oxoglutarate <=> N-Succinyl-2-L-amino-6-oxoheptanedioate + L-Glutamate (R04475, EC 2.6.1.17). Catalysed by acetylornithine/N-succinyldiaminopimelate aminotransferase: SCL24.13c (SCO1577); N-succinyldiaminopimelate aminotransferase: SCH10.36 (SCO3658).
(7) N-Succinyl-LL-2,6-diaminoheptanedioate => LL-2,6-Diaminoheptanedioate. N-Succinyl-LL-2,6-diaminoheptanedioate + H2O <=> Succinate + LL-2,6-Diaminoheptanedioate (R02734, EC 3.5.1.18). Catalysed by succinyl-diaminopimelate desuccinylase: dapE (SCO5139).
(8) LL-2,6-Diaminoheptanedioate <=> meso-2,6-Diaminoheptanedioate (R02735, EC 5.1.1.7). Catalysed by diaminopimelate epimerase: dapF (SCO5793).
(9) meso-2,6-Diaminoheptanedioate => L-Lysine. meso-2,6-Diaminoheptanedioate <=> L-Lysine + CO2 (R00451, EC 4.1.1.20). Catalysed by diaminopimelate decarboxylase: SC5G9.24c (SCO0315), SCBAC5H2.22 (SCO5353), SC9B5.05 (SCO6438).

Further reactions:
- 2-Oxoadipate <=> L-2-Aminoadipate. L-2-Aminoadipate + 2-Oxoglutarate <=> 2-Oxoadipate + L-Glutamate (R01939, EC 2.6.1.39). Catalysed by 2-aminoadipate transaminase: SCE68.04c (SCO3306).
- meso-2,6-Diaminoheptanedioate => UDP-N-acetylmuramoyl-L-alanyl-gamma-D-glutamyl-meso-2,6-diaminopimelate. ATP + UDP-N-acetylmuramoyl-L-alanyl-D-glutamate + meso-2,6-Diaminoheptanedioate <=> ADP + Orthophosphate + UDP-N-acetylmuramoyl-L-alanyl-gamma-D-glutamyl-meso-2,6-diaminopimelate (R02788, EC 6.3.2.13). Catalysed by UDP-N-acetylmuramoyl-L-alanyl-D-glutamate--2,6-diaminopimelate ligase: SC4A10.22c (SCO2089).
- UDP-N-acetylmuramoyl-L-alanyl-gamma-D-glutamyl-meso-2,6-diaminopimelate => UDP-N-acetylmuramoyl-L-alanyl-D-glutamyl-6-carboxy-L-lysyl-D-alanyl-D-alanine. ATP + UDP-N-acetylmuramoyl-L-alanyl-gamma-D-glutamyl-meso-2,6-diaminopimelate + D-Alanyl-D-alanine <=> ADP + Orthophosphate + UDP-N-acetylmuramoyl-L-alanyl-D-glutamyl-6-carboxy-L-lysyl-D-alanyl-D-alanine (R04617, EC 6.3.2.10). Catalysed by UDP-N-acetylmuramoyl-tripeptide--D-alanyl-D-alanine ligase: SC4A10.21c (SCO2088).
- L-Homoserine <=> L-Aspartate 4-semialdehyde. L-Homoserine + NAD+ <=> L-Aspartate 4-semialdehyde + NADH + H+ (R01773, EC 1.1.1.3). Catalysed by homoserine dehydrogenase: SCF51.19c (SCO0420), thrA (SCO5354).
- L-Homoserine <=> L-Aspartate 4-semialdehyde. L-Homoserine + NADP+ <=> L-Aspartate 4-semialdehyde + NADPH + H+ (R01775, EC 1.1.1.3). Catalysed by homoserine dehydrogenase: SCF51.19c, thrA.

Modules complete in this genome:
- Lysine biosynthesis, succinyl-DAP pathway, aspartate => lysine (M00016)
